# Lipid metabolism > lipid degradation > fatty acid degradation > glyoxylate cycle > malate synthase

Organism: Capsicum annuum
Source: MapMan bin assignment (PLAZA 5.0)

Genes assigned to this bin (2):
- CAN.G352.42
- CAN.G352.43

Identifier: 5.7.3.6.4
Parent bin: Lipid metabolism > lipid degradation > fatty acid degradation > glyoxylate cycle
